Myo-inositol degradation into D-glucuronate in Elsinoe ampelina

Class: Polyol metabolism. Proteins placed by automatic annotation (unreviewed entries).

Sub-pathway: D-glucuronate from myo-inositol
Step 1 of 1: inositol oxygenase (EC 1.13.99.1). Genes: BDZ85DRAFT_232964 (A0A6A6GGS5)
  myo-inositol + O2 = D-glucuronate + H2O + H(+) [RHEA:23696]
